# Carbohydrate metabolism > sucrose metabolism > biosynthesis > cytosolic UDP-glucose pyrophosphorylase

Organism: Davidia involucrata
Source: MapMan bin assignment (PLAZA 5.0)

Genes assigned to this bin (4):
- Dinv19076
- Dinv19320
- Dinv28238
- Dinv43956

Identifier: 3.1.2.6
Parent bin: Carbohydrate metabolism > sucrose metabolism > biosynthesis
